A KEGG organism pathway
Organism: Moorena producens (Prokaryotes > Bacteria > Cyanobacteriota > Moorena)
Projected from a reference pathway through KEGG orthologs, so not all of it need apply to this organism.

[Interactions and regulation (reference wiring, genes placed by orthology)]
- BJP34_22810 [penP]/BJP34_14155 [penP] inhibits beta-Lactam antibiotics.
- beta-Lactam antibiotics inhibits BJP34_23785 [mrcA], BJP34_10440 [mrdA] and BJP34_30685 [ftsI].

[Genes]
- BJP34_22810: hypothetical protein [K17836; EC 3.5.2.6]
- BJP34_14155: hypothetical protein [K17836; EC 3.5.2.6]
- BJP34_23785: penicillin-binding protein [K05366; EC 2.4.99.28, 3.4.16.4]
- BJP34_10440: penicillin-binding protein 2 [K05515; EC 3.4.16.4]
- BJP34_30685: cell division protein FtsI [K03587; EC 3.4.16.4]

This pathway is beta-Lactam resistance - Moorena producens.
KEGG pathway mpro01501
Class: Human Diseases > Drug resistance: antimicrobial
